MapMan bin: RNA processing > pre-mRNA splicing > U6-associated LSm accessory ribonucleoprotein complex > component LSm2
Species: Tripterygium wilfordii
Database: MapMan bin assignment (PLAZA 5.0)
Identifier: 16.2.3.2
Parent bin: RNA processing > pre-mRNA splicing > U6-associated LSm accessory ribonucleoprotein complex

Genes assigned to this bin (2):
- TWI23G1003
- TWI59G0344
